L-leucine degradation in Bipolaris victoriae FI3

Class: Amino-acid degradation. Proteins placed by automatic annotation (unreviewed entries).

Sub-pathway: (S)-3-hydroxy-3-methylglutaryl-CoA from 3-isovaleryl-CoA
Step 2 of 3: methylcrotonoyl-CoA carboxylase (EC 6.4.1.4). Genes: COCVIDRAFT_35139 (W7EH88)
  3-methylbut-2-enoyl-CoA + hydrogencarbonate + ATP = 3-methyl-(2E)-glutaconyl-CoA + ADP + phosphate + H(+) [RHEA:13589]
